MapMan bin: Vesicle trafficking > Golgi-ER retrograde trafficking > Coat protein I (COPI) coatomer machinery > coat protein complex > subunit alpha
Species: Avicennia marina
Database: MapMan bin assignment (PLAZA 5.0)
Identifier: 22.2.1.1.1
Parent bin: Vesicle trafficking > Golgi-ER retrograde trafficking > Coat protein I (COPI) coatomer machinery > coat protein complex

Genes assigned to this bin (3):
- MSTRG.1232
- MSTRG.22321
- MSTRG.25213
